Pyrimidine metabolism - Xanthomonas hydrangeae
KEGG pathway xhd00240
Organism: Xanthomonas hydrangeae (Prokaryotes > Bacteria > other Gammaproteobacteria > Xanthomonas)
The steps and any description are KEGG's general ones. This genome's genes are matched to them by orthology.
Class: Metabolism > Nucleotide metabolism

## Pyrimidine deoxyribonucleotide biosynthesis, UDP => dTTP (module M00938, complete in this genome)
(1) UDP => dUDP. dUDP + Thioredoxin disulfide + H2O <=> Thioredoxin + UDP (R02018, EC 1.17.4.1). Catalysed by ribonucleoside-diphosphate reductase alpha chain: nrdE (LMG31886_41950); ribonucleoside-diphosphate reductase beta chain: nrdB (LMG31886_41940).
(2) dUDP <=> dUTP. ATP + dUDP <=> ADP + dUTP (R02331, EC 2.7.4.6). Catalysed by nucleoside-diphosphate kinase: ndk (LMG31886_23010).
(3) dUTP => dUMP. dUTP + H2O <=> dUMP + Diphosphate (R02100, EC 3.6.1.23). Catalysed by dUTP diphosphatase: dut (LMG31886_40490).
(4) dUMP => dTMP. dUMP + 5,10-Methylenetetrahydrofolate <=> Dihydrofolate + dTMP (R02101, EC 2.1.1.45). Catalysed by thymidylate synthase: thyA (LMG31886_34880).
(5) dTMP => dTDP. ATP + dTMP <=> ADP + dTDP (R02094, EC 2.7.4.9). Catalysed by dTMP kinase: tmk (LMG31886_41210).
(6) dTDP <=> dTTP. ATP + dTDP <=> ADP + dTTP (R02093, EC 2.7.4.6). Catalysed by nucleoside-diphosphate kinase: ndk.

## Pyrimidine ribonucleotide biosynthesis, UMP => UDP/UTP,CDP/CTP (module M00052, complete in this genome)
(1) UMP <=> UDP. ATP + UMP <=> ADP + UDP (R00158, EC 2.7.4.22). Catalysed by uridylate kinase: pyrH (LMG31886_28930).
(2) UDP <=> UTP. ATP + UDP <=> ADP + UTP (R00156, EC 2.7.4.6). Catalysed by nucleoside-diphosphate kinase: ndk.
(3) UTP => CTP. ATP + UTP + Ammonia <=> ADP + Orthophosphate + CTP (R00571, EC 6.3.4.2). Catalysed by CTP synthase: pyrG (LMG31886_25930). Alternatively: ATP + UTP + L-Glutamine + H2O <=> ADP + Orthophosphate + CTP + L-Glutamate (R00573, EC 6.3.4.2). Catalysed by CTP synthase: pyrG.
(4) CTP <=> CDP. ATP + CDP <=> ADP + CTP (R00570, EC 2.7.4.6). Catalysed by nucleoside-diphosphate kinase: ndk.

## Deoxyribonucleotide biosynthesis, ADP/GDP/CDP/UDP => dATP/dGTP/dCTP/dUTP (module M00053, complete in this genome)
(1) ADP => dADP. dADP + Thioredoxin disulfide + H2O <=> Thioredoxin + ADP (R02017, EC 1.17.4.1). Catalysed by ribonucleoside-diphosphate reductase alpha chain: nrdE; ribonucleoside-diphosphate reductase beta chain: nrdB.
(2) dADP => dATP. ATP + dADP <=> ADP + dATP (R01137, EC 2.7.4.6). Catalysed by nucleoside-diphosphate kinase: ndk.
(3) New starting compound: GDP => dGDP. dGDP + Thioredoxin disulfide + H2O <=> GDP + Thioredoxin (R02019, EC 1.17.4.1). Catalysed by ribonucleoside-diphosphate reductase alpha chain: nrdE; ribonucleoside-diphosphate reductase beta chain: nrdB.
(4) dGDP => dGTP. ATP + dGDP <=> ADP + dGTP (R01857, EC 2.7.4.6). Catalysed by nucleoside-diphosphate kinase: ndk.
(5) New starting compound: CDP => dCDP. dCDP + Thioredoxin disulfide + H2O <=> Thioredoxin + CDP (R02024, EC 1.17.4.1). Catalysed by ribonucleoside-diphosphate reductase alpha chain: nrdE; ribonucleoside-diphosphate reductase beta chain: nrdB.
(6) dCDP <=> dCTP. ATP + dCDP <=> ADP + dCTP (R02326, EC 2.7.4.6). Catalysed by nucleoside-diphosphate kinase: ndk.
(7) New starting compound: UDP => dUDP. Reaction R02018 (nrdE, nrdB), as in step 1 of module M00938.
(8) dUDP <=> dUTP. Reaction R02331 (ndk), as in step 2 of module M00938.

## De novo pyrimidine biosynthesis, glutamine (+ PRPP) => UMP (module M00051, partly present)
(1) L-Glutamine => Carbamoyl phosphate. 2 ATP + L-Glutamine + HCO3- + H2O <=> 2 ADP + Orthophosphate + L-Glutamate + Carbamoyl phosphate (R00575, EC 6.3.5.5). Catalysed by carbamoyl-phosphate synthase large subunit: carB (LMG31886_24430); carbamoyl-phosphate synthase small subunit: carA (LMG31886_24450).
(2) Carbamoyl phosphate => N-Carbamoyl-L-aspartate. Carbamoyl phosphate + L-Aspartate <=> Orthophosphate + N-Carbamoyl-L-aspartate (R01397, EC 2.1.3.2). Catalysed by aspartate carbamoyltransferase catalytic subunit: pyrB (LMG31886_14360).
(3) N-Carbamoyl-L-aspartate <=> (S)-Dihydroorotate. (S)-Dihydroorotate + H2O <=> N-Carbamoyl-L-aspartate (R01993, EC 3.5.2.3). Catalysed by dihydroorotase: allB (LMG31886_19150).
(4) (S)-Dihydroorotate <=> Orotate. (S)-Dihydroorotate + Quinone <=> Orotate + Hydroquinone (R01868, EC 1.3.5.2). Catalysed by dihydroorotate dehydrogenase: pyrD (LMG31886_25020).
(5) Orotate + 5-Phospho-alpha-D-ribose 1-diphosphate <=> Orotidine 5'-phosphate. Orotidine 5'-phosphate + Diphosphate <=> Orotate + 5-Phospho-alpha-D-ribose 1-diphosphate (R01870, EC 2.4.2.10). Catalysed by orotate phosphoribosyltransferase: pyrE (LMG31886_40390).
(6) Orotidine 5'-phosphate => UMP. Orotidine 5'-phosphate <=> UMP + CO2 (R00965, EC 4.1.1.23). Catalysed by orotidine-5'-phosphate decarboxylase: pyrF (LMG31886_43710).

## Further reactions
  3-Oxopropanoate => 3-Hydroxypropanoate. 3-Hydroxypropanoate + NADP+ <=> 3-Oxopropanoate + NADPH + H+ (R09289, EC 1.1.1.-). Catalysed by 3-hydroxypropanoate dehydrogenase: rutE (LMG31886_06460).
  Uracil => UMP. UMP + Diphosphate <=> Uracil + 5-Phospho-alpha-D-ribose 1-diphosphate (R00966, EC 2.4.2.9). Catalysed by uracil phosphoribosyltransferase: upp (LMG31886_17700).
  UMP => Uridine. UMP + H2O <=> Uridine + Orthophosphate (R00963, EC 3.1.3.5). Catalysed by 5'-nucleotidase: LMG31886_27310; 5'/3'-nucleotidase: surE (LMG31886_25840).
  UMP => Uracil. UMP + H2O <=> Uracil + D-Ribose 5-phosphate (R12955, EC 3.2.2.10). Catalysed by pyrimidine/purine-5'-nucleotide nucleosidase: ppnN (LMG31886_16740).
  dUMP => dUDP. ATP + dUMP <=> ADP + dUDP (R02098, EC 2.7.4.9). Catalysed by dTMP kinase: tmk.
  dUMP => Deoxyuridine. dUMP + H2O <=> Deoxyuridine + Orthophosphate (R02102, EC 3.1.3.5). Catalysed by 5'-nucleotidase: LMG31886_27310; 5'/3'-nucleotidase: surE.
  Deoxyuridine => dUMP. ATP + Deoxyuridine <=> ADP + dUMP (R02099, EC 2.7.1.21). Catalysed by thymidine kinase: tdk (LMG31886_43790).
  dTMP => Thymidine. dTMP + H2O <=> Thymidine + Orthophosphate (R01569, EC 3.1.3.5). Catalysed by 5'-nucleotidase: LMG31886_27310; 5'/3'-nucleotidase: surE.
  Thymidine => dTMP. ATP + Thymidine <=> ADP + dTMP (R01567, EC 2.7.1.21). Catalysed by thymidine kinase: tdk.
  dTMP => Thymine. dTMP + H2O <=> Thymine + 2-Deoxy-D-ribose 1-phosphate (R12956, EC 3.2.2.10). Catalysed by pyrimidine/purine-5'-nucleotide nucleosidase: ppnN.
  dTTP => dTMP. dTTP + H2O <=> dTMP + Diphosphate (R11323, EC 3.6.1.9, 3.6.1.-). Catalysed by nucleoside triphosphate diphosphatase: mazG (LMG31886_12830); nucleoside triphosphate pyrophosphatase: yhdE (LMG31886_15650).
  UTP => UMP. UTP + H2O <=> UMP + Diphosphate (R00662, EC 3.6.1.9, 3.6.1.-). Catalysed by nucleoside triphosphate diphosphatase: mazG; nucleoside triphosphate pyrophosphatase: yhdE; UTP pyrophosphatase: ygjP (LMG31886_29720).
  CTP => CMP. CTP + H2O <=> CMP + Diphosphate (R00515, EC 3.6.1.9, 3.6.1.-). Catalysed by nucleoside triphosphate diphosphatase: mazG; nucleoside triphosphate pyrophosphatase: yhdE.
  CMP => Cytosine. CMP + H2O <=> Cytosine + D-Ribose 5-phosphate (R00510, EC 3.2.2.10). Catalysed by pyrimidine/purine-5'-nucleotide nucleosidase: ppnN.
  Cytosine => Uracil. Cytosine + H2O <=> Uracil + Ammonia (R00974, EC 3.5.4.1). Catalysed by cytosine/creatinine deaminase: tadA_1 (LMG31886_07530).
  CMP => Cytidine. CMP + H2O <=> Cytidine + Orthophosphate (R00511, EC 3.1.3.5). Catalysed by 5'-nucleotidase: LMG31886_27310; 5'/3'-nucleotidase: surE.
  CMP <=> CDP. ATP + CMP <=> ADP + CDP (R00512, EC 2.7.4.25). Catalysed by CMP/dCMP kinase: cmk (LMG31886_19760).
  dCMP => Deoxycytidine. dCMP + H2O <=> Deoxycytidine + Orthophosphate (R01664, EC 3.1.3.5). Catalysed by 5'-nucleotidase: LMG31886_27310; 5'/3'-nucleotidase: surE.
  dCMP <=> dCDP. ATP + dCMP <=> ADP + dCDP (R01665, EC 2.7.4.25). Catalysed by CMP/dCMP kinase: cmk.
  2'-Deoxy-5-hydroxymethylcytidine-5'-diphosphate => 2'-Deoxy-5-hydroxymethylcytidine-5'-triphosphate. 2'-Deoxy-5-hydroxymethylcytidine-5'-diphosphate + ATP <=> 2'-Deoxy-5-hydroxymethylcytidine-5'-triphosphate + ADP (R00139, EC 2.7.4.6). Catalysed by nucleoside-diphosphate kinase: ndk.
  dCTP => dUTP. dCTP + H2O <=> dUTP + Ammonia (R02325, EC 3.5.4.13). Catalysed by dCTP deaminase: dcd (LMG31886_15980).
  5-Methylcytosine => Thymine. 5-Methylcytosine + H2O <=> Thymine + Ammonia (R01411, EC 3.5.4.1). Catalysed by cytosine/creatinine deaminase: tadA_1.
  3'-UMP => Uridine. 3'-UMP + H2O <=> Uridine + Orthophosphate (R01877, EC 3.1.3.6). Catalysed by 5'/3'-nucleotidase: surE.
  3'-CMP => Cytidine. 3'-CMP + H2O <=> Cytidine + Orthophosphate (R02370, EC 3.1.3.6). Catalysed by 5'/3'-nucleotidase: surE.

## Modules complete in this genome
  Pyrimidine ribonucleotide biosynthesis, UMP => UDP/UTP,CDP/CTP (M00052)
  Deoxyribonucleotide biosynthesis, ADP/GDP/CDP/UDP => dATP/dGTP/dCTP/dUTP (M00053)
  Pyrimidine deoxyribonucleotide biosynthesis, UDP => dTTP (M00938)
